3-deoxy-D-manno-octulosonate biosynthesis in Mucilaginibacter terrenus

Class: Carbohydrate biosynthesis. Proteins placed by automatic annotation (unreviewed entries).

Sub-pathway: 3-deoxy-D-manno-octulosonate from D-ribulose 5-phosphate
Step 2 of 3: 3-deoxy-8-phosphooctulonate synthase (EC 2.5.1.55). Genes: DYU05_16965 (A0A3E2NMS9)
  D-arabinose 5-phosphate + phosphoenolpyruvate + H2O = 3-deoxy-alpha-D-manno-2-octulosonate-8-phosphate + phosphate [RHEA:14053]
